FAD biosynthesis in Corynebacterium hindlerae

Class: Cofactor biosynthesis. Proteins placed by automatic annotation (unreviewed entries).

Sub-pathway: FAD from FMN
Step 1 of 1: FAD synthase (EC 2.7.7.2); riboflavin kinase (EC 2.7.1.26). Genes: HW450_01795 (A0A7G5FFW5)
  FMN + ATP + H(+) = FAD + diphosphate [RHEA:17237]
  riboflavin + ATP = FMN + ADP + H(+) [RHEA:14357]
